Organism: Candidatus Nitrososphaera evergladensis SR1. Proteins placed by automatic annotation (unreviewed entries).

Sub-pathway: 7,8-diaminononanoate from 8-amino-7-oxononanoate (SAM route)
Step 1 of 1: adenosylmethionine--8-amino-7-oxononanoate transaminase (EC 2.6.1.62). Genes: bioA (NTE_01809, A0A075MRZ2)
  (8S)-8-amino-7-oxononanoate + S-adenosyl-L-methionine = S-adenosyl-4-methylsulfanyl-2-oxobutanoate + (7R,8S)-7,8-diammoniononanoate [RHEA:16861]

Sub-pathway: biotin from 7,8-diaminononanoate
Step 1 of 2: dethiobiotin synthase (EC 6.3.3.3). Genes: bioD (NTE_01810, A0A075MQQ6)
  (7R,8S)-7,8-diammoniononanoate + CO2 + ATP = (4R,5S)-dethiobiotin + ADP + phosphate + 3 H(+) [RHEA:15805]
Step 2 of 2: biotin synthase (EC 2.8.1.6). Genes: bioB (NTE_01791, A0A075MSU0)
  (4R,5S)-dethiobiotin + (sulfur carrier)-SH + 2 reduced [2Fe-2S]-[ferredoxin] + 2 S-adenosyl-L-methionine = (sulfur carrier)-H + biotin + 2 5'-deoxyadenosine + 2 L-methionine + 2 oxidized [2Fe-2S]-[ferredoxin] [RHEA:22060]

Pathway: biotin biosynthesis (cofactor biosynthesis) in Candidatus Nitrososphaera evergladensis SR1.
